Murein Biosynthesis in Microbulbifer marinus CGMCC 1 10657
Subsystem of EMBL GEMs Microbulbifer marinus CGMCC 1 10657, a genome-scale metabolic model of Microbulbifer marinus CGMCC 1 10657. It holds 11 reactions and 7 genes.
The model file names no subsystems; reactions are grouped by the subsystem or pathway that their identifiers have in BiGG, VMH, KEGG or MetaCyc, so a group may be only a fragment of its pathway.

reaction | equation | compartment | EC | gene rule | PMID
Murein D,D-carboxypeptidase (murein5p3p) (periplasm) | H2O + Two linked disacharide pentapeptide and tripeptide murein units (uncrosslinked, middle of chain) => D-Alanine + Two linked disacharide tetrapeptide and tripeptide murein units (uncrosslinked, middle of chain) | periplasm | 3.4.16.4 | WP_091386484.1 | -
Murein polymerizing transglycosylase | 2 Undecaprenyl-diphospho-N-acetylmuramoyl-(N-acetylglucosamine)-L-ala-D-glu-meso-2,6-diaminopimeloyl-D-ala-D-ala [cytosol] => 2 H+ [cytosol] + 2 Undecaprenyl diphosphate [cytosol] + Two linked disacharide pentapeptide murein units (uncrosslinked, middle of chain) [periplasm] | several | - | WP_091388461.1 or WP_091388692.1 or WP_091390375.1 or (WP_091388461.1 and WP_091391152.1) or (WP_091390375.1 and WP_091391152.1) | -
Murein crosslinking transpeptidase 1A:(A2pm->D-ala) (periplasm) | Two linked disacharide pentapeptide murein units (uncrosslinked, middle of chain) => D-Alanine + Two disacharide linked murein units, pentapeptide crosslinked tetrapeptide (A2pm->D-ala) (middle of chain) | periplasm | - | WP_091386183.1 or WP_091386492.1 or WP_091388461.1 or WP_091390375.1 | -
Murein D,D-carboxypeptidase (murein5px4p) (periplasm) | H2O + Two disacharide linked murein units, pentapeptide crosslinked tetrapeptide (A2pm->D-ala) (middle of chain) => D-Alanine + Two disacharide linked murein units, tetrapeptide corsslinked tetrapeptide (A2pm->D-ala) (middle of chain) | periplasm | 3.4.16.4 | WP_091386484.1 | -
Murein crosslinking transpeptidase 1B:(A2pm->A2pm) (periplasm) | Two linked disacharide pentapeptide murein units (uncrosslinked, middle of chain) => D-Alanyl-D-alanine + Two disacharide linked murein units, pentapeptide corsslinked tripeptide (A2pm->A2pm) (middle of chain) | periplasm | - | WP_091388461.1 or WP_091390375.1 | -
Murein L,D-carboxypeptidase (murein5px3p) (periplasm) | H2O + Two disacharide linked murein units, pentapeptide corsslinked tripeptide (A2pm->A2pm) (middle of chain) => D-Alanyl-D-alanine + Two disacharide linked murein units, tripeptide crosslinked tripeptide (A2pm->A2pm) (middle of chain) | periplasm | 3.4.17.13 | - | -
Murein D,D-carboxypeptidase (murein5p5p) (periplasm) | H2O + Two linked disacharide pentapeptide murein units (uncrosslinked, middle of chain) => D-Alanine + Two linked disacharide pentapeptide and tetrapeptide murein units (uncrosslinked, middle of chain) | periplasm | 3.4.16.4 | WP_091386484.1 | -
Murein D,D-carboxypeptidase (murein5p4p) (periplasm) | H2O + Two linked disacharide pentapeptide and tetrapeptide murein units (uncrosslinked, middle of chain) => D-Alanine + Two linked disacharide tetrapeptide murein units (uncrosslinked, middle of chain) | periplasm | 3.4.16.4 | WP_091386484.1 | -
Murein polymerizing transglycosylase 2 (three linked units) | Undecaprenyl-diphospho-N-acetylmuramoyl-(N-acetylglucosamine)-L-ala-D-glu-meso-2,6-diaminopimeloyl-D-ala-D-ala [cytosol] + Two linked disacharide pentapeptide murein units (uncrosslinked, middle of chain) [periplasm] => H+ [cytosol] + Undecaprenyl diphosphate [cytosol] + Three linked disacharide pentapeptide murein units (uncrosslinked, middle of chain) [periplasm] | several | - | WP_091388461.1 or WP_091388692.1 or WP_091390375.1 or (WP_091388461.1 and WP_091391152.1) or (WP_091390375.1 and WP_091391152.1) | -
Murein crosslinking transpeptidase 1A:(A2pm->D-ala) (periplasm) | Three linked disacharide pentapeptide murein units (uncrosslinked, middle of chain) => 2 D-Alanine + Three disacharide linked murein units (pentapeptide crosslinked tetrapeptide (A2pm->D-ala) tetrapeptide corsslinked tetrapeptide (A2pm->D-ala)) (middle of chain) | periplasm | - | WP_091386183.1 or WP_091386492.1 or WP_091388461.1 or WP_091390375.1 | -
Murein D,D-carboxypeptidase (murein5px4px4p) (periplasm) | H2O + Three disacharide linked murein units (pentapeptide crosslinked tetrapeptide (A2pm->D-ala) tetrapeptide corsslinked tetrapeptide (A2pm->D-ala)) (middle of chain) => D-Alanine + Three disacharide linked murein units (tetrapeptide crosslinked tetrapeptide (A2pm->D-ala) & tetrapeptide corsslinked tetrapeptide (A2pm->D-ala)) (middle of chain) | periplasm | 3.4.16.4 | WP_091386484.1 | -

Genes: WP_091386183.1, WP_091386492.1, WP_091388461.1, WP_091390375.1, WP_091386484.1, WP_091388692.1, WP_091391152.1